Organism: Marchantia polymorpha
Source: MapMan bin assignment (MapMan store resource 538)

Genes assigned to this bin (1):
- mapoly0074s0011

MapMan bin: External stimuli response > symbiont > lipid biosynthesis > glycerol-3-phosphate acyl transferase (RAM2)
Identifier: 26.10.3.2
Parent bin: External stimuli response > symbiont > lipid biosynthesis
